Organism: Spirodela polyrhiza
Source: MapMan bin assignment (PLAZA 5.0)

Genes assigned to this bin (2):
- Spipo22G0032200
- Spipo23G0034600

MapMan bin: RNA biosynthesis > RNA polymerase II-dependent transcription > transcription initiation > TFIIe basal transcription factor heterodimer > subunit alpha
Identifier: 15.3.3.3.1
Parent bin: RNA biosynthesis > RNA polymerase II-dependent transcription > transcription initiation > TFIIe basal transcription factor heterodimer
